Organism: Homo sapiens
Evidence: text mining, prediction, high-throughput screens or automatic expansion of pathway diagrams; not curated as such by hand

Text-mined or predicted regulation:
1. Transcription factors without a cited paper, each regulates transcription of [this gene product]: FOXP1 [PAZAR, DoRothEA confidence D]

Target: GRAPL
Identifier: Q8TC17
Protein name: GRB2-related adapter protein-like